A KEGG organism pathway
Organism: Leptonychotes weddellii (Weddell seal) (Eukaryotes > Animals > Mammals > Carnivora)
Derived from the reference map by orthology, which does not show that the pathway is active here.

Reactions
Phosphatidylcholine => Linoleate. Phosphatidylcholine + H2O <=> 1-Acyl-sn-glycero-3-phosphocholine + Linoleate (R07064, EC 3.1.1.4). Catalysed by secretory phospholipase A2: PLA2G1B (102725732), PLA2G12B (102725882), PLA2G2D (102734445), PLA2G2E (102734737), PLA2G3 (102739977), PLA2G12A (102741726), PLA2G5 (102745430), PLA2G2F (102745741), PLA2G2C (102746056), 102748012; phospholipase B1, membrane-associated: PLB1 (102729365), PLB1 (115937069); cytosolic phospholipase A2: PLA2G4A (102726466), PLA2G4F (102747850), PLA2G4D (102748150), PLA2G4E (102748440); HRAS-like suppressor 3: PLAAT3 (102727754).
Linoleate => (9Z,11E)-(13S)-13-Hydroperoxyoctadeca-9,11-dienoic acid. Linoleate + Oxygen <=> (9Z,11E)-(13S)-13-Hydroperoxyoctadeca-9,11-dienoic acid (R03626, EC 1.13.11.33). Catalysed by arachidonate 15-lipoxygenase: 102732006, ALOX15 (102750374).
Linoleate => 9(10)-EpOME. Linoleate + Oxygen + NADPH + H+ <=> 9(10)-EpOME + NADP+ + H2O (R07055, EC 1.14.14.1, 1.14.14.-). Catalysed by cytochrome P450 family 1 subfamily A2: 102742108; cytochrome P450 family 2 subfamily C: 102741683, 102742186; cytochrome P450 family 2 subfamily E1: CYP2E1 (102726765); cytochrome P450 family 2 subfamily J: CYP2J2 (102747983); cytochrome P450 family 3 subfamily A: 102725583, 102745213.
Linoleate => 12(13)-EpOME. Linoleate + Oxygen + NADPH + H+ <=> 12(13)-EpOME + NADP+ + H2O (R07056, EC 1.14.14.1, 1.14.14.-). Catalysed by cytochrome P450 family 1 subfamily A2: 102742108; cytochrome P450 family 2 subfamily C: 102741683, 102742186; cytochrome P450 family 2 subfamily E1: CYP2E1; cytochrome P450 family 2 subfamily J: CYP2J2; cytochrome P450 family 3 subfamily A: 102725583, 102745213.

This pathway is Linoleic acid metabolism - Leptonychotes weddellii (Weddell seal).
KEGG pathway lww00591
Class: Metabolism > Lipid metabolism
